Organism: Leptospira weilii str. UI 13098. Proteins placed by automatic annotation (unreviewed entries).

Sub-pathway: protoheme from protoporphyrin-IX
Step 1 of 1: protoporphyrin ferrochelatase (EC 4.98.1.1); coproporphyrin ferrochelatase (EC 4.99.1.9). Genes: hemH (LEP1GSC108_4050, M6QEH8)
  heme b + 2 H(+) = protoporphyrin IX + Fe(2+) [RHEA:22584]
  Fe-coproporphyrin III + 2 H(+) = coproporphyrin III + Fe(2+) [RHEA:49572]

Not placed at a step:
Member: coproporphyrinogen III oxidase (coproporphyrin-forming) (EC 1.3.3.15). Genes: hemG (LEP1GSC108_4049, M6QRX1)
  coproporphyrinogen III + 3 O2 = coproporphyrin III + 3 H2O2 [RHEA:43436]

Pathway: protoheme biosynthesis (porphyrin-containing compound metabolism) in Leptospira weilii str. UI 13098.
